Glycerophospholipid metabolism in Thermoanaerobacter uzonensis DSM 18761

Class: Membrane lipid metabolism. Proteins placed by automatic annotation (unreviewed entries).

Member: glycerol-3-phosphate dehydrogenase [NAD(P)(+)] (EC 1.1.1.94); glycerol-3-phosphate dehydrogenase (NAD(+)) (EC 1.1.1.8). Genes: gpsA (SAMN02745195_01319, A0A1M4WWH1)
  sn-glycerol 3-phosphate + NAD(+) = dihydroxyacetone phosphate + NADH + H(+) [RHEA:11092]
  sn-glycerol 3-phosphate + NADP(+) = dihydroxyacetone phosphate + NADPH + H(+) [RHEA:11096]
